# protein > synthesis > initiation > deoxyhypusine synthase

Organism: Physcomitrium patens
Source: MapMan bin assignment (MapMan 3, cosmoss V1.6)

Genes assigned to this bin (3):
- Pp1s249_74V6.1
- Pp1s84_86V6.1
- Pp1s84_86V6.2

Identifier: 29.2.3.1
Parent bin: protein > synthesis > initiation
